# Predicted complex NCBP2-RBBP6-SRRT-ZC3H18
Organism: Homo sapiens
Complex Portal accession: CPX-18267

Components:
- NCBP2 (Nuclear cap-binding protein subunit 2, UniProt P52298)
- RBBP6 (E3 ubiquitin-protein ligase RBBP6, UniProt Q7Z6E9)
- ZC3H18 (Zinc finger CCCH domain-containing protein 18, UniProt Q86VM9)
- SRRT (Serrate RNA effector molecule homolog, UniProt Q9BXP5)

hu.MAP: huMAP3_08044.1
Evidence: machine learning method evidence used in automatic assertion (ECO:0008004)